Monobactam biosynthesis - Thalassomonas viridans
KEGG pathway tvd00261
Organism: Thalassomonas viridans (Prokaryotes > Bacteria > other Gammaproteobacteria > Thalassomonas)
The steps and any description are KEGG's general ones. This genome's genes are matched to them by orthology.
Class: Metabolism > Biosynthesis of other secondary metabolites

Monobactams are beta-lactam antibiotics containing a monocyclic beta-lactam nucleus, which is structurally different from penicillin and cephalosporin core structures with another fused ring. This diagram shows biosynthesis of nocardicin A, a naturally occurring monobactam, via the pentapeptide formed by condensation of L-4-hydroxyphenylglycine (L-pHPG), L-arginine and L-serine. Other naturally occurring monobactams are also shown but the biosynthetic pathway is not yet fully characterized. Sulfazecin and other 3-aminomonobactamic acid derivatives are derived from serine or threonine, and tabtoxinine-beta-lactam is a phytotoxin. Aztreonam, a synthetic monobactam originally isolated as SQ 26,180 from Chromobacterium violaceum, is the first clinically used monobactam.

Reactions
L-4-Hydroxyphenylglycine + L-Arginine + L-Serine => Nocardicin G. 5 ATP + 3 L-4-Hydroxyphenylglycine + L-Arginine + L-Serine + H2O <=> 5 AMP + 5 Diphosphate + Nocardicin G + L-4-Hydroxyphenylglycyl-L-arginine (R10880). Catalysed by MbtH protein: SG34_029095.
L-Aspartate => 4-Phospho-L-aspartate. ATP + L-Aspartate <=> ADP + 4-Phospho-L-aspartate (R00480, EC 2.7.2.4). Catalysed by aspartate kinase: lysC (SG34_016085), SG34_024325, SG34_029145; bifunctional aspartokinase / homoserine dehydrogenase 1: thrA (SG34_004685); bifunctional aspartokinase / homoserine dehydrogenase 2: metL (SG34_026180).
Sulfate => Adenylyl sulfate. ATP + Sulfate <=> Diphosphate + Adenylyl sulfate (R00529, EC 2.7.7.4). Catalysed by sulfate adenylyltransferase subunit 1: cysN (SG34_021470); sulfate adenylyltransferase subunit 2: cysD (SG34_021475); sulfate adenylyltransferase: SG34_031285.
Pyruvate + L-Aspartate 4-semialdehyde => (2S,4S)-4-Hydroxy-2,3,4,5-tetrahydrodipicolinate. L-Aspartate 4-semialdehyde + Pyruvate <=> (2S,4S)-4-Hydroxy-2,3,4,5-tetrahydrodipicolinate + H2O (R10147, EC 4.3.3.7). Catalysed by 4-hydroxy-tetrahydrodipicolinate synthase: dapA (SG34_006775), SG34_010010, SG34_011030, SG34_027245.
(2S,4S)-4-Hydroxy-2,3,4,5-tetrahydrodipicolinate => 2,3,4,5-Tetrahydrodipicolinate. 2,3,4,5-Tetrahydrodipicolinate + NAD+ + H2O <=> (2S,4S)-4-Hydroxy-2,3,4,5-tetrahydrodipicolinate + NADH + H+ (R04198, EC 1.17.1.8). Catalysed by 4-hydroxy-tetrahydrodipicolinate reductase: dapB (SG34_017775).
(2S,4S)-4-Hydroxy-2,3,4,5-tetrahydrodipicolinate => 2,3,4,5-Tetrahydrodipicolinate. 2,3,4,5-Tetrahydrodipicolinate + NADP+ + H2O <=> (2S,4S)-4-Hydroxy-2,3,4,5-tetrahydrodipicolinate + NADPH + H+ (R04199, EC 1.17.1.8). Catalysed by 4-hydroxy-tetrahydrodipicolinate reductase: dapB.

Other genes on the map
SG34_019615: aspartate-semialdehyde dehydrogenase [K00133; EC 1.2.1.11]
